Organism: Solanum tuberosum
Source: MapMan bin assignment (PLAZA 5.0)

Genes assigned to this bin (2):
- LOC102586172 (chlorophyll a-b binding protein CP24 10B, chloroplastic)
- LOC102586836 (chlorophyll a-b binding protein CP24 10A, chloroplastic)

MapMan bin: Photosynthesis > photophosphorylation > photosystem II > LHC-II complex > component LHCb6
Identifier: 1.1.1.1.4
Parent bin: Photosynthesis > photophosphorylation > photosystem II > LHC-II complex
